Pathway: O-Antigen nucleotide sugar biosynthesis - Desulfobulbus propionicus
KEGG pathway dpr00541
Organism: Desulfobulbus propionicus (Prokaryotes > Bacteria > Thermodesulfobacteriota > Desulfobulbus)
The steps and any description are KEGG's general ones. This genome's genes are matched to them by orthology.
Class: Metabolism > Glycan biosynthesis and metabolism

CMP-KDO biosynthesis, ribulose-5P => CMP-KDO (module M00063, complete in this genome):
(1) D-Ribulose 5-phosphate <=> D-Arabinose 5-phosphate. D-Arabinose 5-phosphate <=> D-Ribulose 5-phosphate (R01530, EC 5.3.1.13). Catalysed by arabinose-5-phosphate isomerase: Despr_2945.
(2) D-Arabinose 5-phosphate => 3-Deoxy-D-manno-octulosonate 8-phosphate. 3-Deoxy-D-manno-octulosonate 8-phosphate + Orthophosphate <=> Phosphoenolpyruvate + D-Arabinose 5-phosphate + H2O (R03254, EC 2.5.1.55). Catalysed by 2-dehydro-3-deoxyphosphooctonate aldolase (KDO 8-P synthase): Despr_3320.
(3) 3-Deoxy-D-manno-octulosonate 8-phosphate => 3-Deoxy-D-manno-octulosonate. 3-Deoxy-D-manno-octulosonate 8-phosphate + H2O <=> 3-Deoxy-D-manno-octulosonate + Orthophosphate (R03350, EC 3.1.3.45). Catalysed by 3-deoxy-D-manno-octulosonate 8-phosphate phosphatase (KDO 8-P phosphatase): Despr_3321.
(4) 3-Deoxy-D-manno-octulosonate => CMP-3-deoxy-D-manno-octulosonate. CTP + 3-Deoxy-D-manno-octulosonate <=> Diphosphate + CMP-3-deoxy-D-manno-octulosonate (R03351, EC 2.7.7.38). Catalysed by 3-deoxy-manno-octulosonate cytidylyltransferase (CMP-KDO synthetase): Despr_1066.

dTDP-L-Rha biosynthesis, Glc-1P => dTDP-L-Rha (module M00793, complete in this genome):
(1) D-Glucose 1-phosphate => dTDP-glucose. dTTP + D-Glucose 1-phosphate <=> Diphosphate + dTDP-glucose (R02328, EC 2.7.7.24). Catalysed by glucose-1-phosphate thymidylyltransferase: Despr_0553.
(2) dTDP-glucose => dTDP-4-oxo-6-deoxy-D-glucose. dTDP-glucose <=> dTDP-4-oxo-6-deoxy-D-glucose + H2O (R06513, EC 4.2.1.46). Catalysed by dTDP-glucose 4,6-dehydratase: Despr_0555.
(3) dTDP-4-oxo-6-deoxy-D-glucose <=> dTDP-4-dehydro-beta-L-rhamnose (R06514, EC 5.1.3.13). Catalysed by dTDP-4-dehydrorhamnose 3,5-epimerase: Despr_0552.
(4) dTDP-4-dehydro-beta-L-rhamnose => dTDP-L-rhamnose. dTDP-L-rhamnose + NADP+ <=> dTDP-4-dehydro-beta-L-rhamnose + NADPH + H+ (R02777, EC 1.1.1.133). Catalysed by dTDP-4-dehydrorhamnose reductase: Despr_0554.

UDP-GalNAcA biosynthesis, UDP-GlcNAc => UDP-GalNAcA (module M01036, complete in this genome):
(1) UDP-N-acetyl-alpha-D-glucosamine => UDP-N-acetyl-2-amino-2-deoxy-D-glucuronate. UDP-N-acetyl-alpha-D-glucosamine + 2 NAD+ + H2O <=> UDP-N-acetyl-2-amino-2-deoxy-D-glucuronate + 2 NADH + 2 H+ (R00421, EC 1.1.1.136). Catalysed by UDP-N-acetyl-D-glucosamine/UDP-N-acetyl-D-galactosamine dehydrogenase: Despr_1361.
(2) UDP-N-acetyl-2-amino-2-deoxy-D-glucuronate <=> UDP-N-acetyl-D-galactosaminuronic acid (R08706, EC 5.1.3.45). Catalysed by UDP-N-acetylglucosamine/UDP-N-acetyl-alpha-D-glucosaminouronate 4-epimerase: Despr_0720.
(3) From the substrate of step 1: UDP-N-acetyl-alpha-D-glucosamine <=> UDP-N-acetyl-D-galactosamine (R00418, EC 5.1.3.7). Catalysed by UDP-N-acetylglucosamine/UDP-N-acetyl-alpha-D-glucosaminouronate 4-epimerase: Despr_0720.
(4) UDP-N-acetyl-D-galactosamine => UDP-N-acetyl-D-galactosaminuronic acid. UDP-N-acetyl-D-galactosamine + 2 NAD+ + H2O <=> UDP-N-acetyl-D-galactosaminuronic acid + 2 NADH + 2 H+ (R06894, EC 1.1.1.-). Catalysed by UDP-N-acetyl-D-glucosamine/UDP-N-acetyl-D-galactosamine dehydrogenase: Despr_1361.

GDP-6-deoxy-Tal biosynthesis, GDP-Man => GDP-6-deoxy-Tal (module M01019, complete in this genome):
(1) GDP-mannose => GDP-4-dehydro-6-deoxy-D-mannose. GDP-mannose <=> GDP-4-dehydro-6-deoxy-D-mannose + H2O (R00888, EC 4.2.1.47). Catalysed by GDPmannose 4,6-dehydratase: Despr_0532.
(2) GDP-4-dehydro-6-deoxy-D-mannose => GDP-6-deoxy-D-talose. GDP-6-deoxy-D-talose + NAD+ <=> GDP-4-dehydro-6-deoxy-D-mannose + NADH + H+ (R03396, EC 1.1.1.135). Catalysed by GDP-6-deoxy-D-talose 4-dehydrogenase: Despr_0531. Alternatively: GDP-6-deoxy-D-talose + NADP+ <=> GDP-4-dehydro-6-deoxy-D-mannose + NADPH + H+ (R03398, EC 1.1.1.135). Catalysed by GDP-6-deoxy-D-talose 4-dehydrogenase: Despr_0531.

ADP-LDmanHep biosynthesis, sedoheptulose-7P => ADP-LDmanHep (module M00064, partly present):
(1) Sedoheptulose 7-phosphate <=> D-glycero-beta-D-manno-Heptose 7-phosphate (R05645, EC 5.3.1.28). Catalysed by D-sedoheptulose 7-phosphate isomerase: Despr_2573.
(2) D-glycero-beta-D-manno-Heptose 7-phosphate => D-glycero-beta-D-manno-Heptose 1,7-bisphosphate. ATP + D-glycero-beta-D-manno-Heptose 7-phosphate <=> ADP + D-glycero-beta-D-manno-Heptose 1,7-bisphosphate (R05646, EC 2.7.1.167). Catalysed by D-glycero-beta-D-manno-heptose-7-phosphate kinase: Despr_2792.
(3) D-glycero-beta-D-manno-Heptose 1,7-bisphosphate => D-glycero-beta-D-manno-Heptose 1-phosphate. D-glycero-beta-D-manno-Heptose 1,7-bisphosphate + H2O <=> D-glycero-beta-D-manno-Heptose 1-phosphate + Orthophosphate (R05647, EC 3.1.3.82). Catalysed by D-glycero-D-manno-heptose 1,7-bisphosphate phosphatase: Despr_1621.
(4) D-glycero-beta-D-manno-Heptose 1-phosphate => ADP-D-glycero-beta-D-manno-heptose. Reaction R05644. No gene is listed for this step.
(5) ADP-D-glycero-beta-D-manno-heptose <=> ADP-L-glycero-beta-D-manno-heptose (R05176, EC 5.1.3.20). Catalysed by ADP-L-glycero-D-manno-heptose 6-epimerase: Despr_3129.

GDP-DDmanHep biosynthesis, sedoheptulose-7P => GDP-DDmanHep (module M01028, partly present):
(1) Sedoheptulose 7-phosphate <=> D-glycero-alpha-D-manno-Heptose 7-phosphate (R09769, EC 5.3.1.28). Catalysed by D-sedoheptulose 7-phosphate isomerase: Despr_2573.
(2) D-glycero-alpha-D-manno-Heptose 7-phosphate => D-glycero-alpha-D-manno-Heptose 1,7-bisphosphate. Reaction R09770. No gene is listed for this step.
(3) D-glycero-alpha-D-manno-Heptose 1,7-bisphosphate => D-glycero-alpha-D-manno-Heptose 1-phosphate. D-glycero-alpha-D-manno-Heptose 1,7-bisphosphate + H2O <=> D-glycero-alpha-D-manno-Heptose 1-phosphate + Orthophosphate (R09771, EC 3.1.3.83). Catalysed by D-glycero-D-manno-heptose 1,7-bisphosphate phosphatase: Despr_1621.
(4) D-glycero-alpha-D-manno-Heptose 1-phosphate => GDP-D-glycero-alpha-D-manno-heptose. Reaction R09772. No gene is listed for this step.

UDP-QuiNAc biosynthesis, UDP-GlcNAc => UDP-QuiNAc (module M01009, partly present):
(1) UDP-N-acetyl-alpha-D-glucosamine => UDP-2-acetamido-4-dehydro-2,6-dideoxyglucose. Reaction R10266. No gene is listed for this step.
(2) UDP-2-acetamido-4-dehydro-2,6-dideoxyglucose => UDP-2-acetamido-2,6-dideoxy-alpha-D-glucose. UDP-2-acetamido-4-dehydro-2,6-dideoxyglucose + NADPH + H+ <=> UDP-2-acetamido-2,6-dideoxy-alpha-D-glucose + NADP+ (R12556, EC 1.1.1.426). Catalysed by UDP-N-acetyl-alpha-D-quinovosamine dehydrogenase: Despr_3185. Alternatively: UDP-2-acetamido-4-dehydro-2,6-dideoxyglucose + NADH + H+ <=> UDP-2-acetamido-2,6-dideoxy-alpha-D-glucose + NAD+ (R12760, EC 1.1.1.426). Catalysed by UDP-N-acetyl-alpha-D-quinovosamine dehydrogenase: Despr_3185.

Further reactions:
  UDP-glucose => UDP-glucuronate. UDP-glucose + H2O + 2 NAD+ <=> UDP-glucuronate + 2 NADH + 2 H+ (R00286, EC 1.1.1.22). Catalysed by UDPglucose 6-dehydrogenase: Despr_2195.
  D-Mannose 1-phosphate <=> GDP-mannose. GTP + D-Mannose 1-phosphate <=> Diphosphate + GDP-mannose (R00885, EC 2.7.7.13). Catalysed by mannose-1-phosphate guanylyltransferase: Despr_1028; mannose-1-phosphate guanylyltransferase / mannose-6-phosphate isomerase: Despr_0543.
  D-Glucose 1-phosphate <=> UDP-glucose. UTP + D-Glucose 1-phosphate <=> Diphosphate + UDP-glucose (R00289, EC 2.7.7.9). Catalysed by UTP--glucose-1-phosphate uridylyltransferase: Despr_1610.
  N-Acetyl-alpha-D-glucosamine 1-phosphate => UDP-N-acetyl-alpha-D-glucosamine. UTP + N-Acetyl-alpha-D-glucosamine 1-phosphate <=> Diphosphate + UDP-N-acetyl-alpha-D-glucosamine (R00416, EC 2.7.7.23). Catalysed by bifunctional UDP-N-acetylglucosamine pyrophosphorylase / glucosamine-1-phosphate N-acetyltransferase: Despr_2603.

Modules complete in this genome:
  CMP-KDO biosynthesis, ribulose-5P => CMP-KDO (M00063)
  dTDP-L-Rha biosynthesis, Glc-1P => dTDP-L-Rha (M00793)
  UDP-GalNAcA biosynthesis, UDP-GlcNAc => UDP-GalNAcA (M01036)
  GDP-D-Rha4N biosynthesis, Fru-6P => GDP-D-Rha4N (M01006)
  GDP-6-deoxy-Tal biosynthesis, GDP-Man => GDP-6-deoxy-Tal (M01019)
